Metabolic network rhea_STAAN of Staphylococcus aureus (strain N315): one group of reactions.

- heme oxygenase (staphylobilin-producing): delta-staphylobilin + formaldehyde + Fe(2+) + 5 A + 4 H2O <=> 5 AH2 + heme b + 4 O2 [generic compartment 1]. Genes: SA0983 or SA0160
- heme oxygenase (staphylobilin-producing): beta-staphylobilin + formaldehyde + Fe(2+) + 5 A + 4 H2O <=> 5 AH2 + heme b + 4 O2 [generic compartment 1]. Genes: SA0983 or SA0160
- nitric-oxide synthase (flavodoxin): 3 reduced [flavodoxin] + 4 O2 + 2 L-arginine <=> 3 oxidized [flavodoxin] + 2 nitric oxide + 2 L-citrulline + 4 H2O [generic compartment 1]. Genes: SA1730

Group: Oxidoreductases: acting on paired donors, with incorporation or reduction of molecular oxygen. The oxygen incorporated need not be derived from O2 (EC 1.14)
